Biosynthesis of vancomycin group antibiotics - Burkholderia mayonis
KEGG pathway buu01055
Organism: Burkholderia mayonis (Prokaryotes > Bacteria > Betaproteobacteria > Burkholderia)
Genes are placed on KEGG's reference pathway by orthology. The organism may not use every step.
Class: Metabolism > Metabolism of terpenoids and polyketides

## Reactions
dTDP-glucose => dTDP-4-oxo-6-deoxy-D-glucose. dTDP-glucose <=> dTDP-4-oxo-6-deoxy-D-glucose + H2O (R06513, EC 4.2.1.46). Catalysed by dTDP-glucose 4,6-dehydratase: WS70_13690.
dTDP-3,4-dioxo-2,6-dideoxy-D-glucose => dTDP-3-amino-2,3,6-trideoxy-4-keto-D-glucose. dTDP-3,4-dioxo-2,6-dideoxy-D-glucose + L-Glutamate <=> dTDP-3-amino-2,3,6-trideoxy-4-keto-D-glucose + 2-Oxoglutarate (R06631, EC 2.6.1.-). Catalysed by dTDP-3-amino-2,3,6-trideoxy-4-keto-D-glucose/dTDP-3-amino-3,4,6-trideoxy-alpha-D-glucose/dTDP-2,6-dideoxy-D-kanosamine transaminase: WS70_10345.
